Organism: Trachymyrmex septentrionalis. Proteins placed by automatic annotation (unreviewed entries).

Member: alkylglycerone-phosphate synthase (EC 2.5.1.26). Genes: ALC56_13542 (A0A195EW99)
  a long chain fatty alcohol + a 1-acylglycerone 3-phosphate = a 1-O-alkylglycerone 3-phosphate + a long-chain fatty acid + H(+) [RHEA:36171]

Pathway: ether lipid biosynthesis (glycerolipid metabolism) in Trachymyrmex septentrionalis.
